Organism: Dicaeum eximium. Proteins placed by automatic annotation (unreviewed entries).

Member: succinate-semialdehyde dehydrogenase (NAD(+)) (EC 1.2.1.24); succinate-semialdehyde dehydrogenase [NAD(P)(+)] (EC 1.2.1.16). Genes: Aldh5a1 (DICEXI_R07947, A0A7K9JK79)
  succinate semialdehyde + NAD(+) + H2O = succinate + NADH + 2 H(+) [RHEA:13217]

Pathway: 4-aminobutanoate degradation (amino-acid degradation) in Dicaeum eximium.
